3-deoxy-D-manno-octulosonate biosynthesis in Halomonas urmiana

Class: Carbohydrate biosynthesis. Proteins placed by automatic annotation (unreviewed entries).

Sub-pathway: 3-deoxy-D-manno-octulosonate from D-ribulose 5-phosphate
Step 2 of 3: 3-deoxy-8-phosphooctulonate synthase (EC 2.5.1.55). Genes: kdsA (FEI13_14820, A0A5R8MDF5)
  D-arabinose 5-phosphate + phosphoenolpyruvate + H2O = 3-deoxy-alpha-D-manno-2-octulosonate-8-phosphate + phosphate [RHEA:14053]
